One subsystem of Gut microbiome atlas model msp_1640, a genome-scale metabolic model of unclassified Bacteroidales [Alistipes] sp. CAG:831 (metagenomic species pangenome msp_1640): 3 reactions.
The model file names no subsystems; reactions are grouped by the subsystem or pathway that their identifiers have in BiGG, VMH, KEGG or MetaCyc, so a group may be only a fragment of its pathway.

- ATP + D-fructose-6-phosphate => ADP + D-fructose-1,6-bisphosphate in the cytosol. ATP:D-fructose-6-phosphate 1-phosphotransferase (EC 2.7.1.11), no gene assigned.
- D-fructose-1,6-bisphosphate <=> Glycerone-phosphate + Glyceraldehyde3-phosphate in the cytosol. D-Fructose-1,6-bisphosphate D-glyceraldehyde-3-phosphate-lyase (EC 4.1.2.13), no gene assigned.
- Coenzyme F420 + H2 => Reduced coenzyme F420 in the cytosol. Hydrogen:(acceptor) oxidoreductase (EC 1.12.98.1), no gene assigned.

Subsystem: Methane metabolism